A pathway in Pan troglodytes.

Steps of the pathway (the order is not curated; it follows the arrows of the diagram):
1. [Steroid hormone precursor biosynthesis] -> 17alpha-Hydroxyprogesterone
2. 17alpha-Hydroxyprogesterone => 21-deoxycortisol (catalysed by CYP11B1)
3. 17alpha-Hydroxyprogesterone => 11-deoxycortisol (catalysed by CYP21A2; Rhea 50309; EC: 1.14.14.16)
4. 21-deoxycortisol => 21-Deoxycortisone (catalysed by HSD11B2)
5. 21-Deoxycortisone => 17alpha-hydroxy-5beta-Pregnane-3,11,20-trione (catalysed by AKR1D1)
6. 21-Deoxycortisone => 4-Pregnene-17alpha,20alpha-diol-3,11-dione
7. 21-Deoxycortisone => 21-deoxycortisol (catalysed by HSD11B1; EC:1.1.1.146)
8. 17alpha-hydroxy-5beta-Pregnane-3,11,20-trione => 5beta-Pregnane-3alpha,17alpha-diol-11,20-dione
9. 5beta-Pregnane-3alpha,17alpha-diol-11,20-dione => Pregnanetriolone
10. 4-Pregnene-17alpha,20alpha-diol-3,11-dione => 5beta-Pregnane-17alpha,20alpha-diol-3,11-dione (catalysed by AKR1D1)
11. 5beta-Pregnane-17alpha,20alpha-diol-3,11-dione => Pregnanetriolone
12. 11-deoxycortisol => Cortisol (catalysed by CYP11B1; Rhea 46101)
13. Cortisol => 18-hydroxycortisol (catalysed by CYP11B2)
14. Cortisol => Cortisone (catalysed by HSD11B2; Rhea 68618; EC: 1.1.1.146)
15. Cortisol => 5alpha-Dihydrocortisol (catalysed by (SRD5A2, SRD5A1); EC:1.3.1.22)
16. Cortisol => 5beta-dihydrocortisol (catalysed by AKR1D1; Rhea 46645; EC:1.3.1.3)
17. Cortisol => 20alpha-Hydroxycortisol
18. Cortisol => 20beta-hydroxycortisol (catalysed by CBR1; Rhea 70216; EC:1.1.1.184)
19. Cortisol => 6beta-hydroxycortisol (catalysed by CYP3A4; Rhea 55829; EC:1.14.14.1)
20. 18-hydroxycortisol => 18-oxo-cortisol (catalysed by CYP11B2)
21. 18-oxo-cortisol => 18-oxo-dihydrocortisol (catalysed by AKR1D1; EC:1.3.1.3)
22. 18-oxo-dihydrocortisol => 18-oxo-tetrahydrocortisol
23. Cortisone => Cortisol (catalysed by HSD11B1; Rhea 68617)
24. Cortisone => 4,5beta-Dihydrocortisone (catalysed by AKR1D1; Rhea 14039; EC:1.3.1.3)
25. Cortisone => 20alpha-Dihydrocortisone
26. Cortisone => 20beta-Dihydrocortisone
27. 4,5beta-Dihydrocortisone => Tetrahydrocortisone (catalysed by (AKR1C4, AKR1C2, AKR1C3, AKR1C1); PMID 31362062)
28. Tetrahydrocortisone => beta-cortolonic acid (dashed line)
29. Tetrahydrocortisone => 11-Ketoetiocholanolone (dashed line)
30. Tetrahydrocortisone => Cortolonic acid (dashed line)
31. 20alpha-Dihydrocortisone => 5beta-pregnane-17alpha,20alpha,21-triol-3,11-dione (catalysed by AKR1D1; EC:1.3.1.3)
32. 5beta-pregnane-17alpha,20alpha,21-triol-3,11-dione => alpha-cortolone (catalysed by (AKR1C4, AKR1C2, AKR1C3, AKR1C1))
33. 20beta-Dihydrocortisone => 5beta-pregnane-17alpha,20beta,21-triol-3,11-dione (catalysed by AKR1D1; EC:1.3.1.3)
34. 5beta-pregnane-17alpha,20beta,21-triol-3,11-dione => beta-cortolone (catalysed by (AKR1C4, AKR1C2, AKR1C3, AKR1C1))
35. 5alpha-Dihydrocortisol => 5alpha-Tetrahydrocortisol (catalysed by (AKR1C4, AKR1C2, AKR1C3, AKR1C1))
36. 5beta-dihydrocortisol => Tetrahydrocortisol (catalysed by (AKR1C4, AKR1C2, AKR1C3, AKR1C1))
37. Tetrahydrocortisol => alpha-Cortol
38. Tetrahydrocortisol => 11beta-Hydroxy etiocholanolone (dashed line)
39. Tetrahydrocortisol => Cortolic acid (dashed line)
40. Tetrahydrocortisol => beta-cortolic acid (dashed line)
41. Tetrahydrocortisol => beta-cortol
42. 20alpha-Hydroxycortisol => 5beta-pregnane-11beta,17alpha, 20alpha,21-tetrol-3-one (catalysed by AKR1D1; EC:1.3.1.3)
43. 5beta-pregnane-11beta,17alpha, 20alpha,21-tetrol-3-one => alpha-Cortol (catalysed by (AKR1C4, AKR1C2, AKR1C3, AKR1C1))
44. 20beta-hydroxycortisol => 5beta-pregnane-11beta,17alpha,20beta,21-tetrol-3-one (catalysed by AKR1D1; EC:1.3.1.3)
45. 5beta-pregnane-11beta,17alpha,20beta,21-tetrol-3-one => beta-cortol (catalysed by (AKR1C4, AKR1C2, AKR1C3, AKR1C1))

Gene products (14): AKR1C4, CYP11B2, CYP21A2, AKR1C2, HSD11B2, CYP11B1, HSD11B1, CYP3A4, SRD5A2, CBR1, SRD5A1, AKR1C3, AKR1D1, AKR1C1

Small molecules: 11-Ketoetiocholanolone, Tetrahydrocortisol, beta-cortolonic acid, 18-oxo-tetrahydrocortisol, 4-Pregnene-17alpha,20alpha-diol-3,11-dione, 17alpha-hydroxy-5beta-Pregnane-3,11,20-trione, Cortisol, 11beta-Hydroxy etiocholanolone, 5beta-pregnane-11beta,17alpha, 20alpha,21-tetrol-3-one, 11-deoxycortisol, 5alpha-Tetrahydrocortisol, 5beta-pregnane-11beta,17alpha,20beta,21-tetrol-3-one, 21-deoxycortisol, 5alpha-Dihydrocortisol, 21-Deoxycortisone, 5beta-Pregnane-3alpha,17alpha-diol-11,20-dione, Cortolic acid, 17alpha-Hydroxyprogesterone, 5beta-pregnane-17alpha,20alpha,21-triol-3,11-dione, Pregnanetriolone, Cortolonic acid, 5beta-dihydrocortisol, 4,5beta-Dihydrocortisone, 5beta-pregnane-17alpha,20beta,21-triol-3,11-dione, 5beta-Pregnane-17alpha,20alpha-diol-3,11-dione, Cortisone, 20beta-hydroxycortisol, 20beta-Dihydrocortisone, 20alpha-Dihydrocortisone, 18-oxo-dihydrocortisol, Tetrahydrocortisone, beta-cortolic acid, 18-hydroxycortisol, 18-oxo-cortisol, 6beta-hydroxycortisol, 20alpha-Hydroxycortisol, alpha-cortolone, beta-cortolone, alpha-Cortol, beta-cortol

This is the pathway: Glucocorticoid biosynthesis
Pan troglodytes pathway, WikiPathways WP5280
This pathway was inferred from Homo sapiens pathway WP5280.gpml (WP5280_r141770) with a 94.0% conversion rate.
Classified as: cortisol biosynthetic pathway; classic metabolic pathway; 21-alpha-hydroxylase deficiency pathway; lipid metabolic pathway; glucocorticoid biosynthetic pathway; Conn's syndrome

Glucocorticoid biosynthesis; a very complex multistep process starting from cholesterol in the inner mitochondrial membrane through StAR and StAR-related proteins. Glucocorticoid metabolites are essential in immune system regulation through the glucocorticoid receptor. Most of these compounds are produces in the adrenal gland, however can also be produced in other tissues, e.g. skin, brain, intestine [PMID:32203088].

The pathway knowledge depicted in this model stems from William Griffiths.

Metabolic reactions currently without a Rhea ID have been added in bold to the pathway model.

Linked pathways: Steroid hormone precursor biosynthesis
Diagram labels: 21-hydroxylase deficiency; Primary aldosteronism Glucocorticoid-remediable aldosteronism
Notes on components:
- CYP21A2: According to UniProt, the original geneName (CYP21A1) is only found in Bovin, Rat, Mouse and Pig. NCBI gene lists a Human ortholog, called: CYP21A2. This is linked to a UniProt entry, which details the reactions this protein catalyzes: " Catalyzes the hydroxylation at C-21 of progesterone and 17alpha-hydroxyprogesterone to respectively form 11-deoxycorticosterone and 11-deoxycortisol, intermediate metabolites in the biosynthetic pathway of mineralocorticoids and glucocorticoids (PubMed:25855791, PubMed:10602386, PubMed:16984992, PubMed:22014889, PubMed:27721825)." Source: [https://www.uniprot.org/uniprotkb/P08686/entry]. This information is also reflected in Rhea.
References:
- Schiffer L et al. (2019) Human steroid biosynthesis, metabolism and excretion are differentially reflected by serum and urine steroid metabolomes: A comprehensive review. J Steroid Biochem Mol Biol. PMID 31362062
- Radomir M Slominski et al. (2022) Extra-adrenal glucocorticoid biosynthesis: implications for autoimmune and inflammatory disorders Genes Immun.. PMID 32203088